Organism: Pyrodictium occultum. Proteins placed by automatic annotation (unreviewed entries).

Sub-pathway: L-homocysteine from S-adenosyl-L-homocysteine
Step 1 of 1: adenosylhomocysteinase (EC 3.13.2.1). Genes: ahcY (CF15_05460, A0A0V8RXG7)
  S-adenosyl-L-homocysteine + H2O = L-homocysteine + adenosine [RHEA:21708]

Pathway: L-homocysteine biosynthesis (amino-acid biosynthesis) in Pyrodictium occultum.
